Protein sumoylation in Penicillium antarcticum

Class: Protein modification. Proteins placed by automatic annotation (unreviewed entries).

Other members. Genes: PENANT_c016G09145 (A0A1V6Q2J9), PENANT_c008G08484 (A0A1V6QAL1), PENANT_c001G02183 (A0A1V6QMQ7)
